Cobalamine/B12 biosynthesis in Ferroglobus placidus DSM 10642

Genome GCF_000025505.1 (Euryarchaeota); 18 of 24 orthologous groups present.

- CysG, Uroporphyrinogen-III C-methyltransferase (COG0007; EC 2.1.1.107): FERP_RS08880 (WP_012966254.1, 267 aa), FERP_RS10695 (WP_048086650.1, 228 aa)
  uroporphyrinogen III + 2 S-adenosyl-L-methionine = precorrin-2 + 2 S-adenosyl-L-homocysteine + H(+)
- CobF, Precorrin-2 methylase (COG2243; EC 2.1.1.130): FERP_RS11380 (WP_012966735.1, 200 aa)
  precorrin-2 + S-adenosyl-L-methionine = precorrin-3A + S-adenosyl-L-homocysteine + H(+)
- CobJ, Precorrin-3B methylase (COG1010; EC 2.1.1.131): FERP_RS14035 (WP_012966738.1, 248 aa)
  precorrin-3B + S-adenosyl-L-methionine = precorrin-4 + S-adenosyl-L-homocysteine + 3 H(+)
- CobM, Precorrin-4 methylase (COG2875; EC 2.1.1.133;EC 2.1.1.271): FERP_RS11385 (WP_012966736.1, 235 aa)
  precorrin-4 + S-adenosyl-L-methionine = precorrin-5 + S-adenosyl-L-homocysteine; Co-precorrin-4 + S-adenosyl-L-methionine = Co-precorrin-5A + S-adenosyl-L-homocysteine + H(+)
- CobL, Precorrin-6B methylase 1 (COG2241; EC 2.1.1.132): FERP_RS11410 (WP_012966741.1, 180 aa)
  precorrin-6B + 2 S-adenosyl-L-methionine = precorrin-8X + 2 S-adenosyl-L-homocysteine + CO2 + 3 H(+)
- CobL, Precorrin-6B methylase 2 (COG2242; EC 2.1.1.132): FERP_RS11375 (WP_012966734.1, 165 aa)
  precorrin-6B + 2 S-adenosyl-L-methionine = precorrin-8X + 2 S-adenosyl-L-homocysteine + CO2 + 3 H(+)
- CobH, Precorrin-8X methylmutase CbiC/CobH (COG2082; EC 5.4.99.61): FERP_RS14040 (WP_012966739.1, 199 aa)
  precorrin-8X + 3 H(+) = hydrogenobyrinate
- CobB, Cobyrinic acid a,c-diamide synthase (COG1797; EC 6.3.5.9;EC6.3.5.11): FERP_RS09430 (WP_012966357.1, 426 aa)
  hydrogenobyrinate + 2 L-glutamine + 2 ATP + 2 H2O = hydrogenobyrinate a,c-diamide + 2 L-glutamate + 2 ADP + 2 phosphate + 2 H(+); cob(II)yrinate + 2 L-glutamine + 2 ATP + 2 H2O = cob(II)yrinate a,c diamide + 2 L-glutamate + 2 ADP + 2 phosphate + 2 H(+)
- PduO, Cob(II)alamin adenosyltransferase (COG2096; EC 2.5.1.17): FERP_RS08785 (WP_012966236.1, 180 aa)
  (1) 2 cob(II)alamin + reduced [electron-transfer flavoprotein] + 2 ATP = 2 adenosylcob(III)alamin + 2 triphosphate + oxidized [electron-transfer flavoprotein] + 3 H(+). (2) 2 cob(II)yrinate a,c diamide + reduced [electron-transfer flavoprotein] + 2 ATP = 2 adenosylcob(III)yrinate a,c-diamide + 2 triphosphate + oxidized [electron-transfer flavoprotein] + 3 H(+)
- CobQ, Cobyric acid synthase (COG1492; EC 6.3.5.10): FERP_RS09025 (WP_148212144.1, 465 aa)
  adenosylcob(III)yrinate a,c-diamide + 4 L-glutamine + 4 ATP + 4 H2O = adenosylcob(III)yrate + 4 L-glutamate + 4 ADP + 4 phosphate + 4 H(+)
- CbiB, Cobalamin biosynthesis protein CobD/CbiB (COG1270; EC 6.3.1.10): FERP_RS06740 (WP_012965850.1, 278 aa)
  (1) (R)-1-aminopropan-2-yl phosphate + adenosylcob(III)yrate + ATP = adenosylcob(III)inamide phosphate + ADP + phosphate + H(+). (2) (R)-1-aminopropan-2-ol + adenosylcob(III)yrate + ATP = adenosylcob(III)inamide + ADP + phosphate + H(+)
- CobY, GTP:adenosylcobinamide-phosphate guanylyltransferase (COG2266; EC 2.7.7.62): FERP_RS09920 (WP_012966451.1, 179 aa)
  adenosylcob(III)inamide phosphate + GTP + H(+) = adenosylcob(III)inamide-GDP + diphosphate
- CobS, Cobalamin synthase CobS (adenosylcobinamide-GDP ribazoletransferase) (COG0368; EC 2.7.8.26): FERP_RS09915 (WP_012966450.1, 227 aa)
  (1) alpha-ribazole + adenosylcob(III)inamide-GDP = adenosylcob(III)alamin + GMP + H(+). (2) alpha-ribazole 5'-phosphate + adenosylcob(III)inamide-GDP = adenosylcob(III)alamin 5'-phosphate + GMP + H(+)
- SirB, Sirohydrochlorin ferrochelatase (COG2138; EC 4.99.1.3): FERP_RS03035 (WP_012965126.1, 123 aa)
  (1) Co-sirohydrochlorin + 2 H(+) = sirohydrochlorin + Co(2+). (2) Co-precorrin-2 + 3 H(+) = precorrin-2 + Co(2+)
- CbiG, Cobalt-precorrin 5A hydrolase (COG2073; EC 3.7.1.12): FERP_RS11390 (WP_012966737.1, 209 aa)
  Co-precorrin-5A + H2O = Co-precorrin-5B + acetaldehyde + H(+)
- CbiD, Cobalt-precorrin-5B methyltransferase (COG1903; EC 2.1.1.195): FERP_RS11405 (WP_012966740.1, 307 aa)
  Co-precorrin-5B + S-adenosyl-L-methionine = Co-precorrin-6A + S-adenosyl-L-homocysteine
- CobT, NaMN:DMB phosphoribosyltransferase (COG2038; EC 2.4.2.21): FERP_RS08700 (WP_012966219.1, 338 aa)
  5,6-dimethylbenzimidazole + nicotinate beta-D-ribonucleotide = alpha-ribazole 5'-phosphate + nicotinate + H(+)
- CbiZ, Adenosylcobinamide hydrolase (COG1865; EC 3.5.1.90): FERP_RS10445 (WP_012966551.1, 192 aa)
  adenosylcob(III)inamide + H2O = (R)-1-aminopropan-2-ol + adenosylcob(III)yrate
Not found in this genome: CobK (COG2099), CobN (COG1429), CobT2 (COG4547), BtuR (COG2109), CobU (COG2087), CbiK (COG4822)
